Organism: Flavobacterium fryxellicola. Proteins placed by automatic annotation (unreviewed entries).

Sub-pathway: glycine from L-threonine
Step 2 of 2: glycine C-acetyltransferase (EC 2.3.1.29). Genes: kbl (FBFR_00455, A0A168ACK7)
  glycine + acetyl-CoA = (2S)-2-amino-3-oxobutanoate + CoA [RHEA:20736]

Pathway: L-threonine degradation via oxydo-reductase pathway (amino-acid degradation) in Flavobacterium fryxellicola.
